Coenzyme A biosynthesis in Anaerospora hongkongensis

Class: Cofactor biosynthesis. Proteins placed by automatic annotation (unreviewed entries).

Sub-pathway: CoA from (R)-pantothenate
Step 1 of 5: pantothenate kinase (EC 2.7.1.33). Genes: coaX (EV210_104335, A0A4R1PZN8)
  (R)-pantothenate + ATP = (R)-4'-phosphopantothenate + ADP + H(+) [RHEA:16373]
Step 3 of 5: phosphopantothenoylcysteine decarboxylase (EC 4.1.1.36); phosphopantothenate--cysteine ligase (CTP) (EC 6.3.2.5). Genes: coaBC (EV210_10197, A0A4R1Q1T3)
  N-[(R)-4-phosphopantothenoyl]-L-cysteine + H(+) = (R)-4'-phosphopantetheine + CO2 [RHEA:16793]
  (R)-4'-phosphopantothenate + L-cysteine + CTP = N-[(R)-4-phosphopantothenoyl]-L-cysteine + CMP + diphosphate + H(+) [RHEA:19397]
Step 4 of 5: pantetheine-phosphate adenylyltransferase (EC 2.7.7.3). Genes: coaD (EV210_101107, A0A4R1Q1U4)
  (R)-4'-phosphopantetheine + ATP + H(+) = 3'-dephospho-CoA + diphosphate [RHEA:19801]
Step 5 of 5: dephospho-CoA kinase (EC 2.7.1.24). Genes: coaE (EV210_11622, A0A4R1PQR4)
  3'-dephospho-CoA + ATP = ADP + CoA + H(+) [RHEA:18245]
